# Fanconi anemia pathway - Kwoniella europaea
KEGG pathway ker03460
Organism: Kwoniella europaea (Eukaryotes > Fungi > Basidiomycetes > Tremellomycetes)
The steps and any description are KEGG's general ones. This genome's genes are matched to them by orthology.
Class: Genetic Information Processing > Replication and repair

The Fanconi anemia pathway is required for the efficient repair of damaged DNA, especially interstrand cross-links (ICLs). DNA ICL is directly recognized by FANCM and associated proteins, that recruit the FA core complex. The FA core complex monoubiquitinates FANCD2 and FANCI. The monoubiquitinated FANCD2/FANCI becomes an active form and interacts with a series of DNA repair proteins and facilitates downstream repair pathways. Fanconi anemia is caused by mutations in one of at least 13 FA genes and is characterized by congenital growth abnormalities, bone marrow failure and cancer predisposition.

Interactions and regulation (reference wiring, genes placed by orthology):
- Key: -> activation, -| inhibition, => induced expression, =| repressed expression, --- binding, -+- dissociation, ..> indirect effect, -/- lost interaction, ... state change.
- V865_001735 -> V865_000671
- the complex of V865_007395/V865_008425 + V865_000338 + V865_005799 --- V865_002847/V865_003094/V865_008257
- V865_002650 -> V865_001160
- V865_002650 -> V865_005378/V865_007342
- V865_007796 -> the complex of V865_000497 + V865_007585

Genes:
- V865_000671 (91099475): (RefSeq) uncharacterized protein [K06640; EC 2.7.11.1]
- V865_001735 (91100539): (RefSeq) uncharacterized protein [K11137]
- V865_003289 (91102093): (RefSeq) uncharacterized protein [K15361]
- V865_002650 (91101454): (RefSeq) uncharacterized protein [K08775]
- V865_001160 (91099964): (RefSeq) uncharacterized protein [K10870]
- V865_005378 (91104179): (RefSeq) DNA repair protein RAD51 [K04482]
- V865_007342 (91106143): (RefSeq) uncharacterized protein [K04482]
- V865_007796 (91106597): (RefSeq) uncharacterized protein [K15363; EC 3.1.21.-, 3.1.4.1]
- V865_000497 (91099301): (RefSeq) uncharacterized protein [K08734]
- V865_007585 (91106386): (RefSeq) uncharacterized protein [K10858]
- V865_001019 (91099823): (RefSeq) uncharacterized protein [K03515; EC 2.7.7.-]
- V865_000590 (91099394): (RefSeq) uncharacterized protein [K03509; EC 2.7.7.7]
- V865_001436 (91100240): (RefSeq) uncharacterized protein [K03511; EC 2.7.7.7]
- V865_000338 (91099142): (RefSeq) uncharacterized protein [K10990]
- V865_005799 (91104600): (RefSeq) uncharacterized protein [K03165; EC 5.6.2.1]
- V865_007395 (91106196): (RefSeq) uncharacterized protein [K10901; EC 5.6.2.4]
- V865_008425 (91107226): (RefSeq) uncharacterized protein [K10901; EC 5.6.2.4]
- V865_002847 (91101651): (RefSeq) uncharacterized protein [K07466]
- V865_003094 (91101898): (RefSeq) uncharacterized protein [K10739]
- V865_008257 (91107058): (RefSeq) uncharacterized protein [K10740]
- V865_008125 (91106926): (RefSeq) uncharacterized protein [K08991; EC 3.1.22.-]
- V865_006747 (91105548): (RefSeq) uncharacterized protein [K10848; EC 3.1.-.-]
- V865_005029 (91103830): (RefSeq) uncharacterized protein [K10849]
- V865_001184 (91099988): (RefSeq) uncharacterized protein [K15078; EC 3.6.1.-]
- V865_007132 (91105933)
- V865_008224 (91107025)
